MapMan bin: Phytohormone action > cytokinin
Species: Zostera marina
Database: MapMan bin assignment (PLAZA 5.0)
Identifier: 11.4
Parent bin: Phytohormone action
Child terms with annotated genes: Phytohormone action > cytokinin > biosynthesis (10); Phytohormone action > cytokinin > perception and signal transduction (29); Phytohormone action > cytokinin > conjugation and degradation (7); Phytohormone action > cytokinin > transport (1)

Phytohormone action > cytokinin > biosynthesis (10):
Zosma01g11590, Zosma01g26520, Zosma01g26610, Zosma02g24480, Zosma02g25800, Zosma03g05360, Zosma03g26380, Zosma04g19040, Zosma05g25440, Zosma06g22920

Phytohormone action > cytokinin > perception and signal transduction (29):
- Zosma01g41840
- Zosma05g02510
- Zosma06g09200
- Zosma05g10530
- Zosma02g25580
- Zosma05g03170
- Zosma03g20890
- Zosma02g03900
- Zosma01g17200
- Zosma03g35900
- Zosma06g28530
- Zosma02g00230
- Zosma01g17270
- Zosma05g30380
- Zosma06g25590
- Zosma05g08120
- Zosma01g30910
- Zosma01g39760
- Zosma05g23740
- Zosma01g01190
- Zosma06g23000
- Zosma03g03830
- Zosma01g07930
- Zosma01g36380
- Zosma01g17300
- Zosma02g17740
- Zosma03g20260
- Zosma06g09170
- Zosma01g35670

Phytohormone action > cytokinin > conjugation and degradation (7):
Zosma01g34850, Zosma01g35790, Zosma02g25760, Zosma03g25600, Zosma04g10910, Zosma05g14080, Zosma05g18510

Phytohormone action > cytokinin > transport (1):
Zosma06g01070
